Cytoskeleton organisation > actin and tubulin folding
Setaria viridis, MapMan bin assignment (PLAZA 5.0)

Identifier: 20.3
Parent bin: Cytoskeleton organisation
Child terms with annotated genes: Cytoskeleton organisation > actin and tubulin folding > CCT chaperonin folding complex (11); Cytoskeleton organisation > actin and tubulin folding > Prefoldin co-chaperone complex (7); Cytoskeleton organisation > actin and tubulin folding > post-CCT Tubulin folding pathway (9)

Cytoskeleton organisation > actin and tubulin folding > CCT chaperonin folding complex (11):
LOC117852958 LOC117863935 LOC117853829 LOC117833517 LOC117851335 LOC117857430 LOC117838703 LOC117849625 LOC117848548 LOC117852337 LOC117844729

Cytoskeleton organisation > actin and tubulin folding > Prefoldin co-chaperone complex (7):
LOC117841032, LOC117854275, LOC117848678, LOC117833034, LOC117841512, LOC117838722, LOC117850566

Cytoskeleton organisation > actin and tubulin folding > post-CCT Tubulin folding pathway (9):
LOC117849856, LOC117866174, LOC117839262, LOC117841561, LOC117857786, LOC117866527, LOC117848898, LOC117848805, LOC117839210
